A KEGG organism pathway
Organism: Serinicoccus hydrothermalis (Prokaryotes > Bacteria > Actinomycetota > Serinicoccus)
Projected from a reference pathway through KEGG orthologs, so not all of it need apply to this organism.

[Genes]
  SGUI_1257: Undecaprenyl-phosphate N-acetylglucosaminyl 1-phosphate transferase [K02851; EC 2.7.8.33, 2.7.8.35]

This pathway is O-Antigen repeat unit biosynthesis - Serinicoccus hydrothermalis.
KEGG pathway serj00542
Class: Metabolism > Glycan biosynthesis and metabolism
